EMBL GEMs Lacinutrix himadriensis E4 9a: Fatty Acid Degradation
Organism: Lacinutrix himadriensis E4 9a
3 reactions and 4 genes.
The model file names no subsystems; reactions are grouped by the subsystem or pathway that their identifiers have in BiGG, VMH, KEGG or MetaCyc, so a group may be only a fragment of its pathway.

1. Acyl-CoA dehydrogenase (butanoyl-CoA), EC 1.3.99.2
   Crotonoyl-CoA + H+ + NADH -> Butanoyl-CoA + NAD+  (cytosol)
   Genes: WP_055442375.1 or WP_055443010.1 or WP_055443100.1

2. Acyl-CoA dehydrogenase (hexanoyl-CoA), EC 1.3.1.44
   H+ + Trans-Hex-2-enoyl-CoA + NADH -> Hexanoyl-CoA (n-C6:0CoA) + NAD+  (cytosol)
   Genes: WP_055443010.1

3. Fatty acid  CoA ligase  tetradecanoate
   ATP + CoA + Tetradecanoate (n-C14:0) -> AMP + Diphosphate + Tetradecanoyl-CoA (n-C14:0CoA)  (cytosol)
   Genes: WP_083478226.1

Genes: WP_055442375.1, WP_055443010.1, WP_055443100.1, WP_083478226.1